One subsystem of EMBL GEMs Nocardia jiangxiensis NBRC 101359, a genome-scale metabolic model of Nocardia jiangxiensis NBRC 101359: 12 reactions and 8 genes.
The model file names no subsystems; reactions are grouped by the subsystem or pathway that their identifiers have in BiGG, VMH, KEGG or MetaCyc, so a group may be only a fragment of its pathway.

reaction | equation | compartment | EC | gene rule | PMID
Aldehyde dehydrogenase  propanal  NAD | H2O + NAD+ + Propanal → 2 H+ + NADH + Propionate (n-C3:0) | cytosol | - | WP_040822969.1 | -
Aldehyde dehydrogenase  aminoacetaldehyde  NAD | H2O + NAD+ + Aminoacetaldehyde → Glycine + H+ + NADH | cytosol | - | WP_040822969.1 | -
Aldehyde dehydrogenase  hexanal  NAD | H2O + NAD+ + Hexanal → 2 H+ + Hexanoate (n-C6:0) + NADH | cytosol | 1.2.1.3, 1.2.1.36, 1.2.1.48 | WP_040822969.1 | -
Arabinose reductase | L-Arabinose + H+ + NADPH ⇌ NADP+ + L Arabinitol | cytosol | 1.1.1.2, 1.1.1.21 | WP_040818861.1 or WP_040830758.1 | -
FORAMD | H2O + Formamide → Formate + Ammonium | cytosol | 3.5.1.49 | WP_040830020.1 | -
Galactarate dehydratase | D Galactarate → H2O + 5 Dehydro 4 deoxy D glucarate | cytosol | 4.2.1.42 | - | -
5 dehydro 4 deoxyglucarate aldolase | 5 Dehydro 4 deoxy D glucarate → Pyruvate + 2 Hydroxy 3 oxopropanoate | cytosol | 4.1.2.20 | - | -
2 hydroxy 3 oxopropionate reductase  NAD | (R)-Glycerate + NAD+ ⇌ H+ + NADH + 2 Hydroxy 3 oxopropanoate | cytosol | 1.1.1, 1.1.1.60 | WP_083895700.1 | -
Glucarate dehydratase | D-Glucarate → H2O + 5 Dehydro 4 deoxy D glucarate | cytosol | 4.2.1.40 | WP_040820430.1 | -
Methyl cis aconitase | 2-Methylcitrate ⇌ Methylisocitrate | cytosol | - | WP_040829848.1 | -
B phosphoglucomutase | Beta D glucose 6 phosphate ⇌ Beta D Glucose 1 phosphate | cytosol | 5.4.2.6 | - | -
Tartrate decarboxylase | H+ + L-tartrate → CO2 + (R)-Glycerate | cytosol | 4.1.1.73 | WP_040825760.1 | -

Genes: WP_040822969.1, WP_040818861.1, WP_040830758.1, WP_040830020.1, WP_040820430.1, WP_083895700.1, WP_040829848.1, WP_040825760.1

Subsystem: Carbohydrates and related molecules